A KEGG organism pathway
Organism: Paracoccus methylovorus (Prokaryotes > Bacteria > Alphaproteobacteria > Paracoccus)
Genes are placed on KEGG's reference pathway by orthology. The organism may not use every step.

Genes:
* dnaQ (JWJ88_10930): DNA polymerase III subunit epsilon [K02342; EC 2.7.7.7]
* JWJ88_11475: DNA polymerase III subunit epsilon [K02342; EC 2.7.7.7]
* dnaE (JWJ88_18325): DNA polymerase III subunit alpha [K02337; EC 2.7.7.7]
* JWJ88_16695: DNA polymerase III subunit gamma/tau [K02343; EC 2.7.7.7]
* JWJ88_07935: DNA polymerase III subunit delta' [K02341; EC 2.7.7.7]
* JWJ88_00215: DNA polymerase III subunit delta [K02340; EC 2.7.7.7]
* JWJ88_07575: DNA polymerase III subunit chi [K02339; EC 2.7.7.7]
* JWJ88_13545: DNA polymerase III subunit beta [K02338; EC 2.7.7.7]
* JWJ88_13885: replicative DNA helicase [K02314; EC 5.6.2.3]
* JWJ88_04970: DNA primase [K02316; EC 2.7.7.101]
* ssb (JWJ88_14320): single-stranded DNA-binding protein [K03111]
* JWJ88_15640: single-stranded DNA-binding protein [K03111]
* rnhA (JWJ88_16565): ribonuclease HI [K03469; EC 3.1.26.4]
* JWJ88_06915: ribonuclease HII [K03470; EC 3.1.26.4]
* polA (JWJ88_04165): DNA polymerase I [K02335; EC 2.7.7.7]
* ligA (JWJ88_04915): NAD-dependent DNA ligase LigA [K01972; EC 6.5.1.2]

The pathway described above: DNA replication - Paracoccus methylovorus
KEGG pathway pmeh03030
Class: Genetic Information Processing > Replication and repair

A complex network of interacting proteins and enzymes is required for DNA replication. Generally, DNA replication follows a multistep enzymatic pathway. At the DNA replication fork, a DNA helicase (DnaB or MCM complex) precedes the DNA synthetic machinery and unwinds the duplex parental DNA in cooperation with the SSB or RPA. On the leading strand, replication occurs continuously in a 5 to 3 direction, whereas on the lagging strand, DNA replication occurs discontinuously by synthesis and joining of short Okazaki fragments. In prokaryotes, the leading strand replication apparatus consists of a DNA polymerase (pol III core), a sliding clamp (beta), and a clamp loader (gamma delta complex). The DNA primase (DnaG) is needed to form RNA primers. Normally, during replication of the lagging-strand DNA template, an RNA primer is removed either by an RNase H or by the 5 to 3 exonuclease activity of DNA pol I, and the DNA ligase joins the Okazaki fragments. In eukaryotes, three DNA polymerases (alpha, delta, and epsilon) have been identified. DNA primase forms a permanent complex with DNA polymerase alpha. PCNA and RFC function as a clamp and a clamp loader. FEN 1 and RNase H1 remove the RNA from the Okazaki fragments and DNA ligase I joins the DNA.
